# Retinol metabolism - Mustela lutreola (European mink)
KEGG pathway mlk00830
Organism: Mustela lutreola (European mink) (Eukaryotes > Animals > Mammals > Carnivora)
The steps and any description are KEGG's general ones. This genome's genes are matched to them by orthology.
Class: Metabolism > Metabolism of cofactors and vitamins

[Reactions]
* beta-Carotene => Retinal. beta-Carotene + Oxygen <=> 2 Retinal (R00032, EC 1.13.11.63). Catalysed by beta-carotene 15,15'-dioxygenase: BCO1 (131817484).
* Retinal => Retinoate. Retinal + NAD+ + H2O <=> Retinoate + NADH + H+ (R02123, EC 1.2.1.36). Catalysed by retinal dehydrogenase: ALDH1A2 (131835861), ALDH1A3 (131835692), ALDH1A1 (131813201).
* Retinoate => all-trans-Retinoyl-beta-glucuronide. Retinoate + UDP-glucuronate <=> all-trans-Retinoyl-beta-glucuronide + UDP (R02902, EC 2.4.1.17). Catalysed by glucuronosyltransferase: 131827314, 131823517, 131823538, 131823550, 131823553.
* Retinoate => all-trans-18-Hydroxyretinoic acid. Retinoate + [Reduced NADPH---hemoprotein reductase] + Oxygen <=> all-trans-18-Hydroxyretinoic acid + [Oxidized NADPH---hemoprotein reductase] + H2O (R08390, EC 1.14.14.1, 1.14.14.-). Catalysed by cytochrome P450 family 1 subfamily A1: 131835779; cytochrome P450 family 2 subfamily A: 131818347, 131818436; cytochrome P450 family 2 subfamily B: 131817740, 131817741; cytochrome P450 family 2 subfamily C: 131828623, 131828625; cytochrome P450 family 3 subfamily A: 131819107, 131819108, 131819109, 131819112; long-chain fatty acid omega-monooxygenase: 131809952, 131810435, 131810436, 131810494; cytochrome P450 family 26 subfamily A: 131828645; cytochrome P450 family 26 subfamily B: 131840286; cytochrome P450 family 26 subfamily C: 131828646.
* Retinoate => all-trans-5,6-Epoxyretinoic acid. Retinoate + NADPH + H+ + Oxygen <=> all-trans-5,6-Epoxyretinoic acid + NADP+ + H2O (R08391, EC 1.14.14.1). Catalysed by cytochrome P450 family 2 subfamily A: 131818347, 131818436; cytochrome P450 family 2 subfamily B: 131817740, 131817741; cytochrome P450 family 2 subfamily S1: 131817493; cytochrome P450 family 3 subfamily A: 131819107, 131819108, 131819109, 131819112.
* Retinoate => all-trans-4-Hydroxyretinoic acid. Retinoate + [Reduced NADPH---hemoprotein reductase] + Oxygen <=> all-trans-4-Hydroxyretinoic acid + [Oxidized NADPH---hemoprotein reductase] + H2O (R08392, EC 1.14.14.1, 1.14.14.-). Catalysed by cytochrome P450 family 1 subfamily A1: 131835779; cytochrome P450 family 1 subfamily A2: 131835777; cytochrome P450 family 2 subfamily A: 131818347, 131818436; cytochrome P450 family 2 subfamily B: 131817740, 131817741; cytochrome P450 family 2 subfamily C: 131828623, 131828625; cytochrome P450 family 2 subfamily S1: 131817493; cytochrome P450 family 2 subfamily W1: 131819872; cytochrome P450 family 3 subfamily A: 131819107, 131819108, 131819109, 131819112; cytochrome P450 family 26 subfamily A: 131828645; cytochrome P450 family 26 subfamily B: 131840286; cytochrome P450 family 26 subfamily C: 131828646.
* Retinal => Retinoate. Retinal + Oxygen + H2O <=> Retinoate + Hydrogen peroxide (R02125, EC 1.2.3.1). Catalysed by aldehyde oxidase: 131827589, 131827590, 131827973.
* 11-cis-Retinal <=> 11-cis-Retinol. 11-cis-Retinol + NAD+ <=> 11-cis-Retinal + NADH + H+ (R03048, EC 1.1.1.315, 1.1.1.-). Catalysed by 11-cis-retinol dehydrogenase / 3alpha-hydroxysteroid dehydrogenase: RDH5 (131838633); retinol dehydrogenase 10: RDH10 (131826707).
* 11-cis-Retinol => 11-cis-Retinyl palmitate. Palmitoyl-CoA + 11-cis-Retinol <=> CoA + 11-cis-Retinyl palmitate (R08381, EC 2.3.1.76). Catalysed by diacylglycerol O-acyltransferase 1: DGAT1 (131826344).
* 11-cis-Retinol => 11-cis-Retinyl palmitate. Palmitoylphosphatidylcholine + 11-cis-Retinol <=> 11-cis-Retinyl palmitate + 2-Acyl-sn-glycero-3-phosphocholine (R08389, EC 2.3.1.135). Catalysed by phosphatidylcholine-retinol O-acyltransferase: LRAT (131831559).
* 11-cis-Retinal <=> 11-cis-Retinol. 11-cis-Retinol + NADP+ <=> 11-cis-Retinal + NADPH + H+ (R08380, EC 1.1.1.-). Catalysed by retinol dehydrogenase 10: RDH10; retinol dehydrogenase 11: RDH11 (131836713).
* 9-cis-Retinol <=> 9-cis-Retinal. 9-cis-Retinol + NAD+ <=> 9-cis-Retinal + NADH + H+ (R08382, EC 1.1.1.315). Catalysed by 11-cis-retinol dehydrogenase / 3alpha-hydroxysteroid dehydrogenase: RDH5.
* 9-cis-Retinal => 9-cis-Retinoic acid. 9-cis-Retinal + Oxygen + H2O <=> 9-cis-Retinoic acid + Hydrogen peroxide (R08384, EC 1.2.3.1). Catalysed by aldehyde oxidase: 131827589, 131827590, 131827973.
* 9-cis-Retinal => 9-cis-Retinoic acid. 9-cis-Retinal + NAD+ + H2O <=> 9-cis-Retinoic acid + NADH + H+ (R08385, EC 1.2.1.36). Catalysed by retinal dehydrogenase: ALDH1A2, ALDH1A3, ALDH1A1.
* 9-cis-Retinol <=> 9-cis-Retinal. 9-cis-Retinol + NADP+ <=> 9-cis-Retinal + NADPH + H+ (R08383, EC 1.1.1.-). Catalysed by dehydrogenase/reductase SDR family member 4: 131836377; retinol dehydrogenase 11: RDH11; retinol dehydrogenase 12: RDH12 (131835372).
* Retinol <=> Retinal. Retinol + NAD+ <=> Retinal + NADH + H+ (R02124, EC 1.1.1.1, 1.1.1.105). Catalysed by S-(hydroxymethyl)glutathione dehydrogenase / alcohol dehydrogenase: 131830078; retinol dehydrogenase / 3alpha-hydroxysteroid dehydrogenase: DHRS9 (131827127); retinol dehydrogenase 16: RDH16 (131838580); 17beta-estradiol 17-dehydrogenase / all-trans-retinol dehydrogenase (NAD+) / 3alpha(17beta)-hydroxysteroid dehydrogenase (NAD+): HSD17B6 (131838584); alcohol dehydrogenase 1/7: 131830028; alcohol dehydrogenase 6: 131819641; alcohol dehydrogenase 4: 131830058; all-trans-retinol dehydrogenase (NAD+): SDR16C5 (131826814).
* Retinol => Retinyl ester. Acyl-CoA + Retinol <=> CoA + Retinyl ester (R02366, EC 2.3.1.76). Catalysed by diacylglycerol O-acyltransferase 1: DGAT1; diacylglycerol O-acyltransferase 2-like protein 4: AWAT2 (131821576).
* Retinyl ester => Retinol. Retinyl palmitate + H2O <=> Retinol + Hexadecanoic acid (R02368, EC 3.1.1.-). Catalysed by patatin-like phospholipase domain-containing protein 4: PNPLA4 (131821353).
* Retinol <=> Retinyl palmitate. Palmitoyl-CoA + Retinol <=> CoA + Retinyl palmitate (R02367, EC 2.3.1.76). Catalysed by diacylglycerol O-acyltransferase 1: DGAT1; diacylglycerol O-acyltransferase 2-like protein 4: AWAT2.
* Retinol => all-trans-13,14-Dihydroretinol. all-trans-13,14-Dihydroretinol + Acceptor <=> Retinol + Reduced acceptor (R07163, EC 1.3.99.23). Catalysed by all-trans-retinol 13,14-reductase: RETSAT (131840379).
* Retinol <=> Retinal. Retinol + NADP+ <=> Retinal + NADPH + H+ (R08379, EC 1.1.1.300, 1.1.1.-). Catalysed by short-chain dehydrogenase/reductase 3: DHRS3 (131808935); dehydrogenase/reductase SDR family member 4: 131836377; retinol dehydrogenase 8: RDH8 (131825717); retinol dehydrogenase 10: RDH10; retinol dehydrogenase 11: RDH11; retinol dehydrogenase 12: RDH12; retinol dehydrogenase 13: RDH13 (131818379).
* Retinol => Retinyl ester. Phosphatidylcholine + Retinol <=> 2-Acyl-sn-glycero-3-phosphocholine + Retinyl ester (R08387, EC 2.3.1.135). Catalysed by phosphatidylcholine-retinol O-acyltransferase: LRAT.
* Retinyl ester => 11-cis-Retinol. Retinyl ester + H2O <=> 11-cis-Retinol + Fatty acid (R08388, EC 3.1.1.64). Catalysed by retinoid isomerohydrolase / lutein isomerase: RPE65 (131809341).
* Retinol => all-trans-3,4-Didehydroretinol. Retinol + 2 Reduced adrenal ferredoxin + 2 H+ + Oxygen <=> all-trans-3,4-Didehydroretinol + 2 Oxidized adrenal ferredoxin + 2 H2O (R11952, EC 1.14.19.53). Catalysed by all-trans-retinol 3,4-desaturase: 131826897.

[Compounds on the reference map, across all species]
Retinal; Retinol; Retinoate; Rhodopsin; 11-cis-Retinol; Retinyl ester; beta-Carotene; 11-cis-Retinal; Retinyl palmitate; 11-cis-Retinyl palmitate; Bathorhodopsin; Lumirhodopsin; Metarhodopsin; Iodopsin; all-trans-Retinoyl-beta-glucuronide; all-trans-13,14-Dihydroretinol; 9-cis-Retinoic acid; all-trans-4-Hydroxyretinoic acid; all-trans-4-Oxoretinoic acid; all-trans-18-Hydroxyretinoic acid; all-trans-5,6-Epoxyretinoic acid; 9-cis-Retinal; 9-cis-Retinol; 4-Oxoretinol; all-trans-3,4-Didehydroretinol
